Pathway: Ribosome biogenesis in eukaryotes - Dasypus novemcinctus (nine-banded armadillo)
KEGG pathway dnm03008
Organism: Dasypus novemcinctus (nine-banded armadillo) (Eukaryotes > Animals > Mammals > other Eutheria)
The steps and any description are KEGG's general ones. This genome's genes are matched to them by orthology.
Class: Genetic Information Processing > Translation

Genes:
* POP1 (101443670): ribonuclease P/MRP protein subunit POP1 [K01164; EC 3.1.26.5]
* 111761488: large subunit 5S ribosomal RNA [K01981]
* 111758755: large subunit 5.8S ribosomal RNA [K01986]
* 111759101: 5.8S ribosomal RNA [K01986]
* 111759948: 5.8S ribosomal RNA [K01986]
* CSNK2A1 (101413366): casein kinase II subunit alpha [K03097; EC 2.7.11.1]
* CSNK2A2 (101423354): casein kinase II subunit alpha' [K03097; EC 2.7.11.1]
* CSNK2B (101438650): casein kinase II subunit beta [K03115]
* EIF6 (101416954): translation initiation factor 6 [K03264]
* 101417883: ribonuclease P/MRP protein subunit POP5 [K03537; EC 3.1.26.5]
* POP5 (101428630): ribonuclease P/MRP protein subunit POP5 [K03537; EC 3.1.26.5]
* POP4 (101446551): ribonuclease P protein subunit POP4 [K03538; EC 3.1.26.5]
* RPP30 (101425277): ribonuclease P/MRP protein subunit RPP1 [K03539; EC 3.1.26.5]
* DROSHA (101439387): ribonuclease 3 [K03685; EC 3.1.26.3]
* GTPBP4 (101431055): nucleolar GTP-binding protein [K06943]
* RIOK1 (101422208): RIO kinase 1 [K07178; EC 2.7.11.1]
* RIOK2 (101434128): RIO kinase 2 [K07179; EC 2.7.11.1]
* NMD3 (101435032): 60S ribosomal export protein NMD3 [K07562]
* RAN (101435173): GTP-binding nuclear protein Ran [K07936]
* RCL1 (101437253): RNA 3'-terminal phosphate cyclase-like protein [K11108]
* GAR1 (101420216): H/ACA ribonucleoprotein complex subunit 1 [K11128]
* NHP2 (101436868): H/ACA ribonucleoprotein complex subunit 2 [K11129]
* NOP10 (101415297): H/ACA ribonucleoprotein complex subunit 3 [K11130]
* DKC1 (101426743): H/ACA ribonucleoprotein complex subunit 4 [K11131; EC 5.4.99.-]
* NOB1 (101444191): RNA-binding protein NOB1 [K11883]
* XRN1 (101437702): 5'-3' exoribonuclease 1 [K12618; EC 3.1.13.-]
* XRN2 (101429231): 5'-3' exoribonuclease 2 [K12619; EC 3.1.13.-]
* SNU13 (101435381): U4/U6 small nuclear ribonucleoprotein SNU13 [K12845]
* REXO2 (101436207): oligoribonuclease [K13288; EC 3.1.-.-]
* 101418984: nuclear RNA export factor [K14284]
* 101434080: nuclear RNA export factor [K14284]
* NXF1 (101437617): nuclear RNA export factor 1 [K14284]
* NXT2 (101415090): NTF2-related export protein 2 isoform X2 [K14285]
* NXT1 (101430233): NTF2-related export protein 1 [K14285]
* 101434877: NTF2-related export protein 1/2 [K14285]
* XPO1 (101438805): exportin-1 [K14290]
* NAT10 (101426594): N-acetyltransferase 10 [K14521; EC 2.3.1.-]
* RPP38 (101446606): ribonucleases P/MRP protein subunit RPP38 [K14523; EC 3.1.26.5]
* RPP25L (101429459): ribonucleases P/MRP protein subunit RPP25 [K14525; EC 3.1.26.5]
* RPP25 (101433709): ribonucleases P/MRP protein subunit RPP25 [K14525; EC 3.1.26.5]
* POP7 (101424143): ribonuclease P/MRP protein subunit RPP20 [K14527; EC 3.1.26.5]
* RPP40 (101436505): ribonucleases P/MRP protein subunit RPP40 [K14530; EC 3.1.26.5]
* EFL1 (101419747): ribosome assembly protein 1 [K14536; EC 3.6.5.-]
* GNL2 (101412301): nuclear GTP-binding protein [K14537]
* GNL3 (101436738): nuclear GTP-binding protein [K14538]
* GNL3L (101443968): nuclear GTP-binding protein [K14538]
* LSG1 (101442942): large subunit GTPase 1 [K14539; EC 3.6.1.-]
* NOL6 (101421834): U3 small nucleolar RNA-associated protein 22 [K14544]
* RRP7A (101437152): ribosomal RNA-processing protein 7 [K14545]
* WDR43 (101440379): U3 small nucleolar RNA-associated protein 5 [K14546]
* UTP4 (101412706): U3 small nucleolar RNA-associated protein 4 [K14548]
* UTP15 (101444749): U3 small nucleolar RNA-associated protein 15 [K14549]
* HEATR1 (101430478): U3 small nucleolar RNA-associated protein 10 [K14550]
* WDR75 (101423098): NET1-associated nuclear protein 1 (U3 small nucleolar RNA-associated protein 17) [K14552]
* UTP18 (101420113): U3 small nucleolar RNA-associated protein 18 [K14553]
* WDR36 (101429101): U3 small nucleolar RNA-associated protein 21 [K14554]
* TBL3 (101423213): U3 small nucleolar RNA-associated protein 13 [K14555]
* WDR3 (101444847): U3 small nucleolar RNA-associated protein 12 [K14556]
* UTP6 (101429147): U3 small nucleolar RNA-associated protein 6 [K14557]
* PWP2 (101422885): periodic tryptophan protein 2 [K14558]
* MPHOSPH10 (101421144): U3 small nucleolar ribonucleoprotein protein MPP10 [K14559]
* IMP3 (101443933): U3 small nucleolar ribonucleoprotein protein IMP3 [K14560]
* IMP4 (101433321): U3 small nucleolar ribonucleoprotein protein IMP4 [K14561]
* TCOF1 (101443621): Treacher Collins syndrome protein [K14562]
* FBL (101416043): rRNA 2'-O-methyltransferase fibrillarin [K14563; EC 2.1.1.-]
* FBLL1 (101421603): rRNA 2'-O-methyltransferase fibrillarin [K14563; EC 2.1.1.-]
* NOP56 (101435257): nucleolar protein 56 [K14564]
* NOP58 (101419631): nucleolar protein 58 [K14565]
* FCF1 (101423977): U3 small nucleolar RNA-associated protein 24 [K14566]
* UTP14A (101442082): U3 small nucleolar RNA-associated protein 14 [K14567]
* EMG1 (101437892): rRNA small subunit pseudouridine methyltransferase Nep1 [K14568; EC 2.1.1.260]
* BMS1 (101447372): ribosome biogenesis protein BMS1 [K14569]
* 101413360: RNA exonuclease [K14570; EC 3.1.-.-]
* REXO1 (101432453): RNA exonuclease [K14570; EC 3.1.-.-]
* REXO5 (101438824): RNA exonuclease [K14570; EC 3.1.-.-]
* NVL (101419522): ribosome biogenesis ATPase [K14571]
* MDN1 (101423837): midasin [K14572]
* RBM28 (101423932): nucleolar protein 4 [K14573]
* SBDS (101443067): ribosome maturation protein SDO1 [K14574]
* AFG2A (101447391): ATPase family gene 2 protein homolog A [K14575]
* AK6 (102314699): adenylate kinase isoenzyme 6 [K18532; EC 2.7.4.3]
